Organism: Lederbergia lenta. Proteins placed by automatic annotation (unreviewed entries).

Sub-pathway: L-threonine from L-aspartate
Step 1 of 5: aspartate kinase (EC 2.7.2.4). Genes: lysC (NCTC4824_01447, A0A2X4W8K2), dapG (NCTC4824_02613, A0A2X4WN49)
  L-aspartate + ATP = 4-phospho-L-aspartate + ADP [RHEA:23776]
Step 2 of 5: aspartate-semialdehyde dehydrogenase (EC 1.2.1.11). Genes: asd (NCTC4824_02614, A0A2X4WAR3)
  L-aspartate 4-semialdehyde + phosphate + NADP(+) = 4-phospho-L-aspartate + NADPH + H(+) [RHEA:24284]
Step 3 of 5: homoserine dehydrogenase (EC 1.1.1.3). Genes: hom_1 (NCTC4824_01208, A0A2X4W1T3), hom_2 (NCTC4824_03461, A0A2X4ZNA7)
  L-homoserine + NADP(+) = L-aspartate 4-semialdehyde + NADPH + H(+) [RHEA:15761]
Step 4 of 5: homoserine kinase (EC 2.7.1.39). Genes: thrB (NCTC4824_01206, A0A2X4W4Y1)
  L-homoserine + ATP = O-phospho-L-homoserine + ADP + H(+) [RHEA:13985]
Step 5 of 5: threonine synthase (EC 4.2.3.1). Genes: thrC (NCTC4824_01207, A0A2X4YQS5)
  O-phospho-L-homoserine + H2O = L-threonine + phosphate [RHEA:10840]

Pathway: L-threonine biosynthesis (amino-acid biosynthesis) in Lederbergia lenta.
